Oxidative phosphorylation - Iamia majanohamensis
KEGG pathway ima00190
Organism: Iamia majanohamensis (Prokaryotes > Bacteria > Actinomycetota > Iamia)
Derived from the reference map by orthology, which does not show that the pathway is active here.
Class: Metabolism > Energy metabolism

[Genes]
  PO878_04715: NADH-quinone oxidoreductase subunit
  ndhC (PO878_19680): NADH-quinone oxidoreductase subunit
  ndhC (PO878_19755): NADH-quinone oxidoreductase subunit
  PO878_19675: NADH-quinone oxidoreductase subunit
  PO878_19750: NADH-quinone oxidoreductase subunit
  PO878_19745: NADH-quinone oxidoreductase subunit

[Modules complete in this genome]
  NADH:quinone oxidoreductase, prokaryotes (M00144)
  Cytochrome c oxidase, prokaryotes (M00155)
